Glycine biosynthesis in Paracoccus limosus

Class: Amino-acid biosynthesis. Proteins placed by automatic annotation (unreviewed entries).

Sub-pathway: glycine from L-serine
Step 1 of 1: glycine hydroxymethyltransferase (EC 2.1.2.1). Genes: glyA (GL279_14545, A0A844H844)
  (6R)-5,10-methylene-5,6,7,8-tetrahydrofolate + glycine + H2O = (6S)-5,6,7,8-tetrahydrofolate + L-serine [RHEA:15481]
